MapMan bin: Enzyme classification > EC_1 oxidoreductases > EC_1.2 oxidoreductase acting on aldehyde or oxo group of donor
Species: Cucumis sativus
Database: MapMan bin assignment (MapMan store resource 536)
Identifier: 50.1.2
Parent bin: Enzyme classification > EC_1 oxidoreductases

Genes assigned to this bin (4):
- csav3_4g024200
- csav3_6g022360
- csav3_4g005260
- csav3_4g028150
